Glutathione metabolism - Turneriella parva
KEGG pathway tpx00480
Organism: Turneriella parva (Prokaryotes > Bacteria > Spirochaetota > Turneriella)
The steps and any description are KEGG's general ones. This genome's genes are matched to them by orthology.
Class: Metabolism > Metabolism of other amino acids

## Glutathione biosynthesis, glutamate => glutathione (module M00118, complete in this genome)
(1) L-Glutamate => gamma-L-Glutamyl-L-cysteine. ATP + L-Glutamate + L-Cysteine <=> ADP + Orthophosphate + gamma-L-Glutamyl-L-cysteine (R00894, EC 6.3.2.2). Catalysed by glutamate---cysteine ligase: Turpa_3798.
(2) gamma-L-Glutamyl-L-cysteine => Glutathione. ATP + gamma-L-Glutamyl-L-cysteine + Glycine <=> ADP + Orthophosphate + Glutathione (R00497, EC 6.3.2.3). Catalysed by glutathione synthase: Turpa_3799.

## Further reactions
Glutathione => Glutathione disulfide. Hydrogen peroxide + 2 Glutathione <=> Glutathione disulfide + 2 H2O (R00274, EC 1.11.1.9). Catalysed by glutathione peroxidase: Turpa_1669.
Glutathione => Cys-Gly + L-Glutamate. Glutathione + H2O <=> Cys-Gly + L-Glutamate (R00494, EC 3.4.19.13). Catalysed by gamma-glutamyltranspeptidase / glutathione hydrolase: Turpa_2825.
Cys-Gly => Glycine + L-Cysteine. Cys-Gly + H2O <=> L-Cysteine + Glycine (R00899, EC 3.4.11.1). Catalysed by leucyl aminopeptidase: Turpa_0133.
Glutathione + L-Amino acid => (5-L-Glutamyl)-L-amino acid + Cys-Gly. Glutathione + L-Amino acid <=> Cys-Gly + (5-L-Glutamyl)-L-amino acid (R01262, EC 2.3.2.2). Catalysed by gamma-glutamyltranspeptidase / glutathione hydrolase: Turpa_2825.
RX + Glutathione => R-S-Glutathione. RX + Glutathione <=> Halide + R-S-Glutathione (R03522, EC 2.5.1.18). Catalysed by glutathione S-transferase: Turpa_0174, Turpa_1519, Turpa_1781, Turpa_1788, Turpa_2442, Turpa_2962.
R-S-Glutathione => R-S-Cysteinylglycine + L-Glutamate. R-S-Glutathione + H2O <=> R-S-Cysteinylglycine + L-Glutamate (R03916, EC 2.3.2.2). Catalysed by gamma-glutamyltranspeptidase / glutathione hydrolase: Turpa_2825.
R-S-Cysteinylglycine => S-Substituted L-cysteine + Glycine. R-S-Cysteinylglycine + H2O <=> S-Substituted L-cysteine + Glycine (R04951, EC 3.4.11.1). Catalysed by leucyl aminopeptidase: Turpa_0133.
NADP+ => NADPH. Isocitrate + NADP+ <=> 2-Oxoglutarate + CO2 + NADPH + H+ (R00267, EC 1.1.1.42). Catalysed by isocitrate dehydrogenase: Turpa_0399, Turpa_1214.
L-Ornithine => Putrescine. L-Ornithine <=> Putrescine + CO2 (R00670, EC 4.1.1.17). Catalysed by ornithine decarboxylase: Turpa_1261.
Putrescine => Spermidine. S-Adenosylmethioninamine + Putrescine <=> 5'-Methylthioadenosine + Spermidine (R01920, EC 2.5.1.16). Catalysed by spermidine synthase: Turpa_0259, Turpa_0545, Turpa_1322.
Cadaverine => Aminopropylcadaverine. S-Adenosylmethioninamine + Cadaverine <=> 5'-Methylthioadenosine + Aminopropylcadaverine (R08359, EC 2.5.1.16). Catalysed by spermidine synthase: Turpa_0259, Turpa_0545, Turpa_1322.

## Modules complete in this genome
Glutathione biosynthesis, glutamate => glutathione (M00118)
